Organism: Vanilla planifolia
Source: MapMan bin assignment (PLAZA 5.0)

Genes assigned to this bin (1):
- HPP92_010411

MapMan bin: RNA processing > organelle machinery > RNA modification > C-to-U RNA editing > PPR-type RNA editing factor activities > RNA editing factor (DEK36)
Identifier: 16.11.3.3.4.36
Parent bin: RNA processing > organelle machinery > RNA modification > C-to-U RNA editing > PPR-type RNA editing factor activities
